Organism: Staphylococcus haemolyticus JCSC1435, genome GCF_000009865.1 (Bacilli); 1 of 12 orthologous groups of one pathway present.

- TadD, Flp/Tad pilus assembly pilotin TadD, contains TPR repeats (COG5010): SH_RS07060 (WP_011275744.1, 414 aa)
Not found in this genome: CpaA (COG4960), CpaB (COG3745), CpaC (COG4964), CpaE (COG4963), CpaF (COG4962), Flp (COG3847), RcpB (COG6008), TadB (COG4965), TadC (COG2064), TadE (COG4961), TadF (COG6007)

Pathway or system: Flp/Tad pili.
